# Ascorbate and aldarate metabolism - Prevotella communis
KEGG pathway pcou00053
Organism: Prevotella communis (Prokaryotes > Bacteria > Bacteroidota > Prevotella)
Derived from the reference map by orthology, which does not show that the pathway is active here.
Class: Metabolism > Carbohydrate metabolism

[UDP-GlcA/GalA biosynthesis, UDP-Glc => UDP-GlcA => UDP-GalA (module M00999, complete in this genome)]
1) UDP-glucose => UDP-glucuronate. UDP-glucose + H2O + 2 NAD+ <=> UDP-glucuronate + 2 NADH + 2 H+ (R00286, EC 1.1.1.22). Catalysed by UDPglucose 6-dehydrogenase: L6468_08460.
2) UDP-glucuronate <=> UDP-D-galacturonate (R01385, EC 5.1.3.6). Catalysed by UDP-glucuronate 4-epimerase: L6468_01025.

[Further reactions]
* L-Ribulose 5-phosphate <=> D-Xylulose 5-phosphate (R05850, EC 5.1.3.4). Catalysed by L-ribulose-5-phosphate 4-epimerase: L6468_08015.
* L-Galactose => L-Galactono-1,5-lactone. L-Galactose + NADP+ <=> L-Galactono-1,5-lactone + NADPH + H+ (R12156, EC 1.1.1.-). Catalysed by L-galactose 1-dehydrogenase (NADP+): L6468_08260.
* L-Galactono-1,5-lactone => L-Galactonate. L-Galactono-1,5-lactone + H2O <=> L-Galactonate (R12155, EC 3.1.1.-). Catalysed by L-galactono-1,5-lactonase: L6468_08255.
* L-Galactonate => D-Tagaturonate. L-Galactonate + NAD+ <=> D-Tagaturonate + NADH + H+ (R12146, EC 1.1.1.414). Catalysed by L-galactonate 5-dehydrogenase: L6468_08250.

[Modules complete in this genome]
* UDP-GlcA/GalA biosynthesis, UDP-Glc => UDP-GlcA => UDP-GalA (M00999)
